# Cellular respiration > tricarboxylic acid cycle > succinate dehydrogenase complex > components > iron-sulphur component SDH2

Organism: Brassica napus
Source: MapMan bin assignment (PLAZA 5.0)

Genes assigned to this bin (10):
- A02p35420
- A02p43720
- A06p41220
- A07p20420
- A09p03380
- C02p54130
- C02p63860
- C06p19310
- C07p36440
- C09p03600

Identifier: 2.3.6.1.2
Parent bin: Cellular respiration > tricarboxylic acid cycle > succinate dehydrogenase complex > components
